A KEGG organism pathway
Organism: Staphylococcus arlettae (Prokaryotes > Bacteria > Bacilli > Staphylococcus)
Projected from a reference pathway through KEGG orthologs, so not all of it need apply to this organism.

[Reactions]
  L-Tyrosine <=> 3-(4-Hydroxyphenyl)pyruvate. L-Tyrosine + 2-Oxoglutarate <=> 3-(4-Hydroxyphenyl)pyruvate + L-Glutamate (R00734, EC 2.6.1.9). Catalysed by histidinol-phosphate aminotransferase: SAP2_05280, hisC (SAP2_20500).
  Succinate semialdehyde => Succinate. Succinate semialdehyde + NAD+ + H2O <=> Succinate + NADH + H+ (R00713, EC 1.2.1.16). Catalysed by succinate-semialdehyde dehydrogenase / glutarate-semialdehyde dehydrogenase: gabD (SAP2_03370).
  Succinate semialdehyde => Succinate. Succinate semialdehyde + NADP+ + H2O <=> Succinate + NADPH + H+ (R00714, EC 1.2.1.16, 1.2.1.79). Catalysed by succinate-semialdehyde dehydrogenase / glutarate-semialdehyde dehydrogenase: gabD.

This pathway is Tyrosine metabolism - Staphylococcus arlettae.
KEGG pathway sarl00350
Class: Metabolism > Amino acid metabolism
